Pentose and glucuronate interconversions in Sutterella parvirubra YIT 11816
Subsystem of AGORA2 Sutterella parvirubra YIT 11816, a genome-scale metabolic model of Sutterella parvirubra YIT 11816, version 2.01. It holds 3 reactions and 3 genes.

- D-ribulose 5-phosphate(2-) <-> D-Arabinose 5-phosphate in the cytosol. arabinose-5-phosphate isomerase (EC 5.3.1.13), encoded by g.27712.CDS.971.
- L-arabinitol + NADP+ <-> L-arabinose + H+ + NADPH in the cytosol. L-arabinitol:NADP oxidoreductase (EC 1.1.1.21), encoded by g.27712.CDS.569.
- aldehydo-D-xylose <-> D-xylulose in the cytosol. xylose isomerase (EC 5.3.1.5), encoded by g.27712.CDS.975.

Genes: g.27712.CDS.971, g.27712.CDS.569, g.27712.CDS.975